Bacterial chemotaxis - Lawsonia intracellularis N343
KEGG pathway lir02030
Organism: Lawsonia intracellularis N343 (Prokaryotes > Bacteria > Thermodesulfobacteriota > Lawsonia)
Derived from the reference map by orthology, which does not show that the pathway is active here.
Class: Cellular Processes > Cell motility

Chemotaxis is the process by which cells sense chemical gradients in their environment and then move towards more favorable conditions. In chemotaxis, events at the receptors control autophosphorylation of the CheA histidine kinase, and the phosphohistidine is the substrate for the response regulator CheY, which catalyzes the transfer of the phosphoryl group to a conserved aspartate. The resulting CheY-P can interact with the switch mechanism in the motor. This interaction causes a change in behavior, such as in direction or speed of rotation of flagella.

Interactions and regulation (reference wiring, genes placed by orthology)
  cheA activates cheY_1/cheY_2, cheB and cheV_2/cheV_1 by phosphorylation.
  cheB activates and inhibits LAW_00873 [mcp]/LAW_30101 [mcp] by demethylation.
  LAW_00873 [mcp]/LAW_30101 [mcp] activates the complex of cheW_1/cheW_2 + cheA.
  cheY_1/cheY_2 acts indirectly on the complex of fliN + fliM + fliG.
  The complex of fliN + fliM + fliG acts indirectly on the complex of motA/LAW_00500 [motA] + LAW_00497 [motB]/LAW_00501 [motB].
  cheR activates and inhibits LAW_00873 [mcp]/LAW_30101 [mcp] by methylation.
  cheZ inhibits cheY_1/cheY_2 by dephosphorylation.
  fliN inhibits cheY_1/cheY_2 by dephosphorylation.

Genes
  LAW_00873: methyl-accepting chemotaxis protein [K03406]
  LAW_30101: methyl-accepting chemotaxis protein [K03406]
  cheA (LAW_01185): CheA signal transduction histidine kinase [K03407; EC 2.7.13.3]
  cheW_1 (LAW_01183): chemotaxis protein CheW [K03408]
  cheW_2 (LAW_01207): chemotaxis protein CheW [K03408]
  cheY_1 (LAW_00542): response regulator receiver protein [K03413]
  cheY_2 (LAW_01184): response regulator receiver protein [K03413]
  cheZ (LAW_01093): chemotaxis protein CheZ [K03414]
  cheB (LAW_01179): response regulator receiver modulated CheB methylesterase [K03412; EC 3.1.1.61, 3.5.1.44]
  cheV_2 (LAW_00755): chemotaxis signal transduction protein [K03415]
  cheV_1 (LAW_01159): chemotaxis protein CheV [K03415]
  cheR (LAW_01181): chemotaxis protein methyltransferase [K00575; EC 2.1.1.80]
  fliG (LAW_00885): flagellar motor switch protein [K02410]
  fliM (LAW_00026): flagellar motor switch protein [K02416]
  fliN (LAW_00663): flagellar motor switch protein FliN [K02417]
  motA (LAW_00496): flagellar motor protein MotA [K02556]
  LAW_00500: motA/TolQ/ExbB proton channel family protein [K02556]
  LAW_00497: OmpA/MotB domain-containing protein [K02557]
  LAW_00501: OmpA/MotB domain-containing protein [K02557]
